# Protein modification > glycosylation > N-linked glycosylation > dolichol-phosphate biosynthesis > dehydro-dolichyl diphosphate synthase (DPS)

Organism: Olea europaea
Source: MapMan bin assignment (PLAZA 5.0)

Genes assigned to this bin (4):
- Oeu014465.1
- Oeu014466.1
- Oeu016939.1
- Oeu022426.1

Identifier: 18.1.1.1.2
Parent bin: Protein modification > glycosylation > N-linked glycosylation > dolichol-phosphate biosynthesis
